C5-Branched dibasic acid metabolism - Marinobacter similis
KEGG pathway msx00660
Organism: Marinobacter similis (Prokaryotes > Bacteria > other Gammaproteobacteria > Marinobacter)
Derived from the reference map by orthology, which does not show that the pathway is active here.
Class: Metabolism > Carbohydrate metabolism

Isoleucine biosynthesis, pyruvate => 2-oxobutanoate (module M00535, partly present)
1) Pyruvate => (R)-2-Methylmalate. Reaction R07399. No gene is listed for this step.
2) (R)-2-Methylmalate <=> 2-Methylmaleate. (R)-2-Methylmalate <=> 2-Methylmaleate + H2O (R03896, EC 4.2.1.35). Catalysed by 3-isopropylmalate/(R)-2-methylmalate dehydratase large subunit: AU14_01420; 3-isopropylmalate/(R)-2-methylmalate dehydratase small subunit: AU14_01425.
3) 2-Methylmaleate <=> D-erythro-3-Methylmalate. 2-Methylmaleate + H2O <=> D-erythro-3-Methylmalate (R03898, EC 4.2.1.35). Catalysed by 3-isopropylmalate/(R)-2-methylmalate dehydratase large subunit: AU14_01420; 3-isopropylmalate/(R)-2-methylmalate dehydratase small subunit: AU14_01425.
4) D-erythro-3-Methylmalate <=> 2-Oxobutanoate. 2-Oxobutanoate + CO2 + NADH + H+ <=> D-erythro-3-Methylmalate + NAD+ (R00994, EC 1.1.1.85). Catalysed by 3-isopropylmalate dehydrogenase: AU14_01430.

Further reactions
  Pyruvate => (S)-2-Acetolactate. (S)-2-Acetolactate + CO2 <=> 2 Pyruvate (R00226, EC 2.2.1.6). Catalysed by acetolactate synthase I/II/III large subunit: AU14_10450, AU14_15945, AU14_04090, AU14_14210; acetolactate synthase I/III small subunit: AU14_14215; acetolactate synthase II small subunit: AU14_10445.
  Itaconate <=> Itaconyl-CoA. ATP + Itaconate + CoA <=> ADP + Orthophosphate + Itaconyl-CoA (R02404, EC 6.2.1.5). Catalysed by succinyl-CoA synthetase alpha subunit: AU14_02925; succinyl-CoA synthetase beta subunit: sucC (AU14_02930).
